A KEGG organism pathway
Organism: Lysobacter soli (Prokaryotes > Bacteria > other Gammaproteobacteria > Lysobacter)
Derived from the reference map by orthology, which does not show that the pathway is active here.

Reactions:
L-Glutamate => L-Glutamyl 5-phosphate. ATP + L-Glutamate <=> ADP + L-Glutamyl 5-phosphate (R00239, EC 2.7.2.11). Catalysed by glutamate 5-kinase: proB (GOY17_12130).
L-Glutamyl 5-phosphate => L-Glutamate 5-semialdehyde. L-Glutamate 5-semialdehyde + Orthophosphate + NADP+ <=> L-Glutamyl 5-phosphate + NADPH + H+ (R03313, EC 1.2.1.41). Catalysed by glutamate-5-semialdehyde dehydrogenase: GOY17_12125.

The pathway described above: Carbapenem biosynthesis - Lysobacter soli
KEGG pathway lsol00332
Class: Metabolism > Biosynthesis of other secondary metabolites
